Pyruvate metabolism - Sediminibacterium planctonicum
KEGG pathway sedt00620
Organism: Sediminibacterium planctonicum (Prokaryotes > Bacteria > Bacteroidota > Sediminibacterium)
Projected from a reference pathway through KEGG orthologs, so not all of it need apply to this organism.
Class: Metabolism > Carbohydrate metabolism

Pyruvate oxidation, pyruvate => acetyl-CoA (module M00307, complete in this genome):
1) Pyruvate + Thiamin diphosphate => 2-(alpha-Hydroxyethyl)thiamine diphosphate. Pyruvate + Thiamin diphosphate <=> 2-(alpha-Hydroxyethyl)thiamine diphosphate + CO2 (R00014, EC 1.2.4.1). Catalysed by pyruvate dehydrogenase E1 component subunit alpha: pdhA (TEGAF0_04650); pyruvate dehydrogenase E1 component subunit beta: pdhB (TEGAF0_10150).
2) 2-(alpha-Hydroxyethyl)thiamine diphosphate + Enzyme N6-(lipoyl)lysine <=> [Dihydrolipoyllysine-residue acetyltransferase] S-acetyldihydrolipoyllysine + Thiamin diphosphate (R03270, EC 1.2.4.1). Catalysed by pyruvate dehydrogenase E1 component subunit alpha: pdhA; pyruvate dehydrogenase E1 component subunit beta: pdhB.
3) [Dihydrolipoyllysine-residue acetyltransferase] S-acetyldihydrolipoyllysine <=> Acetyl-CoA + Enzyme N6-(dihydrolipoyl)lysine. Acetyl-CoA + Enzyme N6-(dihydrolipoyl)lysine <=> CoA + [Dihydrolipoyllysine-residue acetyltransferase] S-acetyldihydrolipoyllysine (R02569, EC 2.3.1.12). Catalysed by pyruvate dehydrogenase E2 component (dihydrolipoyllysine-residue acetyltransferase): pdhC (TEGAF0_15390).
Alternative to steps 1-3: Pyruvate => Acetyl-CoA. Pyruvate + CoA + NAD+ <=> Acetyl-CoA + CO2 + NADH + H+ (R00209, EC 1.2.1.104). Catalysed by pyruvate dehydrogenase E1 component subunit alpha: pdhA; pyruvate dehydrogenase E1 component subunit beta: pdhB; dihydrolipoyl dehydrogenase: lpdA2 (TEGAF0_09010); pyruvate dehydrogenase E2 component (dihydrolipoyllysine-residue acetyltransferase): pdhC. Alternatively: 2 Reduced ferredoxin + Acetyl-CoA + CO2 + 2 H+ <=> 2 Oxidized ferredoxin + Pyruvate + CoA (R01196, EC 1.2.7.11). Catalysed by 2-oxoglutarate/2-oxoacid ferredoxin oxidoreductase subunit alpha: TEGAF0_15710; 2-oxoglutarate/2-oxoacid ferredoxin oxidoreductase subunit beta: TEGAF0_22020.
4) Enzyme N6-(dihydrolipoyl)lysine <=> Enzyme N6-(lipoyl)lysine. Enzyme N6-(dihydrolipoyl)lysine + NAD+ <=> Enzyme N6-(lipoyl)lysine + NADH + H+ (R07618, EC 1.8.1.4). Catalysed by dihydrolipoyl dehydrogenase: lpdA2.

Further reactions:
(S)-Malate <=> Pyruvate + CO2. (S)-Malate + NADP+ <=> Pyruvate + CO2 + NADPH + H+ (R00216, EC 1.1.1.40). Catalysed by malate dehydrogenase (oxaloacetate-decarboxylating)(NADP+): maeB (TEGAF0_12290).
Oxaloacetate <=> (S)-Malate. (S)-Malate + NAD+ <=> Oxaloacetate + NADH + H+ (R00342, EC 1.1.1.37). Catalysed by malate dehydrogenase: mdh (TEGAF0_12410).
Phosphoenolpyruvate => Pyruvate. ATP + Pyruvate <=> ADP + Phosphoenolpyruvate (R00200, EC 2.7.1.40). Catalysed by pyruvate kinase: pykA (TEGAF0_04490).
Acetate <=> Acetyl adenylate. ATP + Acetate <=> Diphosphate + Acetyl adenylate (R00316, EC 6.2.1.1). Catalysed by acetyl-CoA synthetase: acsA (TEGAF0_19420).
Acetyl adenylate <=> Acetyl-CoA. Acetyl adenylate + CoA <=> AMP + Acetyl-CoA (R00236, EC 6.2.1.1). Catalysed by acetyl-CoA synthetase: acsA.
Acetyl-CoA => Acetoacetyl-CoA. 2 Acetyl-CoA <=> CoA + Acetoacetyl-CoA (R00238, EC 2.3.1.9). Catalysed by acetyl-CoA C-acetyltransferase: TEGAF0_07360.
Acetyl-CoA => Malonyl-CoA. ATP + Acetyl-CoA + HCO3- <=> ADP + Orthophosphate + Malonyl-CoA (R00742, EC 6.4.1.2). Catalysed by acetyl-CoA carboxylase, biotin carboxylase subunit: accC (TEGAF0_00490); acetyl-CoA carboxylase carboxyl transferase subunit alpha: accA (TEGAF0_10340); acetyl-CoA carboxylase carboxyl transferase subunit beta: accD (TEGAF0_06430); acetyl-CoA carboxylase biotin carboxyl carrier protein: accB (TEGAF0_00480).
Acetyl-CoA => alpha-Isopropylmalate. alpha-Isopropylmalate + CoA <=> Acetyl-CoA + 3-Methyl-2-oxobutanoic acid + H2O (R01213, EC 2.3.3.13). Catalysed by 2-isopropylmalate synthase: leuA (TEGAF0_17240).
(R)-Lactate <=> Pyruvate. (R)-Lactate + NAD+ <=> Pyruvate + NADH + H+ (R00704, EC 1.1.1.28). Catalysed by D-lactate dehydrogenase: ldhA (TEGAF0_14360).
Oxaloacetate <=> Phosphoenolpyruvate. ATP + Oxaloacetate <=> ADP + Phosphoenolpyruvate + CO2 (R00341, EC 4.1.1.49). Catalysed by phosphoenolpyruvate carboxykinase (ATP): pckA (TEGAF0_01270).
Phosphoenolpyruvate => Pyruvate. Nucleoside triphosphate + Pyruvate <=> NDP + Phosphoenolpyruvate (R02320, EC 2.7.1.40). Catalysed by pyruvate kinase: pykA.
(S)-Malate <=> Fumarate. (S)-Malate <=> Fumarate + H2O (R01082, EC 4.2.1.2). Catalysed by fumarate hydratase, class II: fumC (TEGAF0_24780).
Ethanol <=> Acetaldehyde. Ethanol + NADP+ <=> Acetaldehyde + NADPH + H+ (R00746, EC 1.1.1.2). Catalysed by alcohol dehydrogenase (NADP+): TEGAF0_03130.
Acetaldehyde <=> Acetate. Acetaldehyde + NAD+ + H2O <=> Acetate + NADH + H+ (R00710, EC 1.2.1.3). Catalysed by aldehyde dehydrogenase (NAD+): TEGAF0_18030.
(R)-S-Lactoylglutathione => (R)-Lactate. (R)-S-Lactoylglutathione + H2O <=> Glutathione + (R)-Lactate (R01736, EC 3.1.2.6). Catalysed by hydroxyacylglutathione hydrolase: TEGAF0_03320, TEGAF0_03340, TEGAF0_15490, TEGAF0_16320.

Compounds on the reference map, across all species:
Pyruvate; Acetyl-CoA; Acetate; Oxaloacetate; Succinate; Formate; Thiamin diphosphate; Phosphoenolpyruvate; Malonyl-CoA; Acetaldehyde; Fumarate; (S)-Malate; (S)-Lactate; Acetyl phosphate; (R)-Lactate; Acetoacetyl-CoA; (S)-Lactaldehyde; Ethanol; Methylglyoxal; (R)-Lactaldehyde; (R)-2-Hydroxybutane-1,2,4-tricarboxylate; (R)-2-Ethylmalate; alpha-Isopropylmalate; Acetylenedicarboxylate; (R)-S-Lactoylglutathione; 2-Hydroxyethylenedicarboxylate; 2-(alpha-Hydroxyethyl)thiamine diphosphate; Acetyl adenylate; 2-Propylmalate; Enzyme N6-(lipoyl)lysine; Enzyme N6-(dihydrolipoyl)lysine; [Dihydrolipoyllysine-residue acetyltransferase] S-acetyldihydrolipoyllysine

Modules complete in this genome:
Pyruvate oxidation, pyruvate => acetyl-CoA (M00307)

Related pathways:
Glycolysis / Gluconeogenesis; Citrate cycle (TCA cycle); Fatty acid biosynthesis; Alanine, aspartate and glutamate metabolism; Glycine, serine and threonine metabolism; Valine, leucine and isoleucine biosynthesis; Lysine biosynthesis; Glyoxylate and dicarboxylate metabolism; Propanoate metabolism; Butanoate metabolism; Nicotinate and nicotinamide metabolism
